# Photosynthesis > photophosphorylation > cytochrome b6/f complex > apocytochrome b component PetB

Organism: Triticum turgidum
Source: MapMan bin assignment (PLAZA 5.0)

Genes assigned to this bin (1):
- TRITD6Av1G097200

Identifier: 1.1.2.2
Parent bin: Photosynthesis > photophosphorylation > cytochrome b6/f complex
